Alternate Carbon Metabolism in Desulfobacterium autotrophicum HRM2
Subsystem of EMBL GEMs Desulfobacterium autotrophicum HRM2, a genome-scale metabolic model of Desulfobacterium autotrophicum HRM2. It holds 60 reactions and 72 genes.
The model file names no subsystems; reactions are grouped by the subsystem or pathway that their identifiers have in BiGG, VMH, KEGG or MetaCyc, so a group may be only a fragment of its pathway.

reaction | equation | compartment | EC | gene rule | PMID
5-dehydro-D-gluconate reductase | 5-Dehydro-D-gluconate + H+ + NADPH <-> D-Gluconate + NADP+ | cytosol | 1.1.1.69 | WP_015904778.1 | -
Arabinose-5-phosphate isomerase | D-Ribulose 5-phosphate <-> D-Arabinose 5-phosphate | cytosol | 5.3.1.13 | WP_015904081.1 | -
Acetaldehyde:ferredoxin oxidoreductase | Acetaldehyde + H2O + Ferredoxin (oxidized form 4:2) -> Acetate + 3 H+ + Ferredoxin (reduced form 4:2) | cytosol | - | WP_012662890.1 | -
Butyraldehyde:ferredoxin oxidoreductase | Butanal + H2O + Ferredoxin (oxidized form 4:2) <-> Butyrate (n-C4:0) + 3 H+ + Ferredoxin (reduced form 4:2) | cytosol | - | WP_012662890.1 | -
Pyruvate synthase | 2-Oxobutanoate + CoA + Ferredoxin (oxidized form 4:2) <-> CO2 + H+ + Propanoyl-CoA + Ferredoxin (reduced form 4:2) | cytosol | - | WP_015902969.1 and WP_015902970.1 and WP_015902971.1 and WP_015902972.1 | -
4-methyl-2-oxopentaoate dehydrogenase (ferredoxin) | 4-Methyl-2-oxopentanoate + CoA + Ferredoxin (oxidized form 4:2) <-> CO2 + H+ + Isovaleryl-CoA + Ferredoxin (reduced form 4:2) | cytosol | - | WP_015902969.1 and WP_015902970.1 and WP_015902971.1 and WP_015902972.1 | -
3-methyl-2-oxobutanoate dehydrogenase (ferredoxin) | 3-Methyl-2-oxobutanoate + CoA + Ferredoxin (oxidized form 4:2) <-> CO2 + H+ + Isobutyryl-CoA + Ferredoxin (reduced form 4:2) | cytosol | - | WP_015902969.1 and WP_015902970.1 and WP_015902971.1 and WP_015902972.1 | -
3-methyl-2-oxopentanoate dehydrogenase (ferredoxin) | (S)-3-Methyl-2-oxopentanoate + CoA + Ferredoxin (oxidized form 4:2) <-> CO2 + H+ + 2-Methylbutanoyl-CoA + Ferredoxin (reduced form 4:2) | cytosol | - | WP_015902969.1 and WP_015902970.1 and WP_015902971.1 and WP_015902972.1 | -
3-oxoacid CoA-transferase (Succinyl-CoA: 3-methylbutanoate) | Succinyl-CoA + 3-Methylbutanoic acid <-> Succinate + Isovaleryl-CoA | cytosol | - | WP_012663271.1 or WP_015903502.1 | -
Propanoyl-CoA: succinate CoA-transferase | Propanoyl-CoA + Succinate -> Propionate (n-C3:0) + Succinyl-CoA | cytosol | 2.8.3.1 | WP_015903493.1 or WP_015906147.1 or WP_083776573.1 | -
Acetate-CoA ligase (ADP-forming) | ATP + CoA + Propionate (n-C3:0) -> ADP + Phosphate + Propanoyl-CoA | cytosol | 6.2.1.13 | WP_015904722.1 | -
Methylmalonyl-CoA mutase | Succinyl-CoA -> (S)-Methylmalonyl-CoA | cytosol | - | WP_015905088.1 | -
Methylmalonyl-CoA epimerase | (R)-Methylmalonyl-CoA <-> (S)-Methylmalonyl-CoA | cytosol | 5.1.99.1 | WP_015905089.1 or WP_015905090.1 | -
Methylmalonyl-CoA mutase | Succinyl-CoA -> (R)-Methylmalonyl-CoA | cytosol | 5.4.99.2 | WP_015905088.1 | -
N-acetylmuramate 6-phosphate hydrolase | N-acetylmuramate 6-phosphate + H2O -> N-Acetyl-D-glucosamine 6-phosphate + D-Lactate | cytosol | 4.2.1.126 | - | -
Alcohol dehydrogenase (methanol) | Methanol + NAD+ <-> Formaldehyde + H+ + NADH | cytosol | 1.1.1.244 | WP_015903441.1 | -
Alcohol dehydrogenase (glycerol) | D-Glyceraldehyde + H+ + NADH <-> Glycerol + NAD+ | cytosol | 1.1.1.72 | WP_015903438.1 | -
Glycerol kinase | ATP + Glycerol -> ADP + Glycerol 3-phosphate + H+ | cytosol | 2.7.1.30 | WP_015903722.1 | -
Glycerol-3-phosphate dehydrogenase (NADP) | Glycerol 3-phosphate + NADP+ <-> Dihydroxyacetone phosphate + H+ + NADPH | cytosol | 1.1.1.94 | WP_015903099.1 | -
Alkaline phosphatase | Dihydroxyacetone phosphate + H2O -> Dihydroxyacetone + Phosphate | cytosol | 3.1.3.2 | WP_012662559.1 | -
Alcohol dehydrogenase (butanol) | NAD+ + Butanol <-> Butanal + H+ + NADH | cytosol | 1.1.1, 1.1.1.- | WP_015903438.1 or WP_015903441.1 | -
Aldehyde dehydrogenase (acetaldehyde, NAD) | Acetaldehyde + H2O + NAD+ -> Acetate + 2 H+ + NADH | cytosol | 1.2.1.5 | WP_015903065.1 or WP_015905664.1 | -
L-fucose isomerase | D Arabinose <-> D-Ribulose | cytosol | 5.3.1.3 | WP_015904254.1 | -
3,5-cyclic-nucleotide phosphodiesterase | H2O + Cyclic diguanosine monophosphate -> H+ + 5-Phosphoguanylyl(3->5)guanosine | cytosol | - | WP_012662638.1 or WP_012662656.1 or WP_015903465.1 or WP_015904563.1 or WP_015905262.1 or WP_015905543.1 or WP_015905713.1 or WP_015906112.1 or WP_015906262.1 or WP_015906280.1 or WP_083776490.1 or WP_083776594.1 | -
Cytidine hydrolase | Cytidine + H2O -> Cytosine + D-Ribose | cytosol | 3.2.2.8 | - | -
Ribokinase | ATP + D-Ribose -> ADP + H+ + Alpha-D-Ribose 5-phosphate | cytosol | 2.7.1.15 | WP_015904189.1 | -
Diacetylchitobiose-6-phosphate hydrolase | Diacetylchitobiose-6-phosphate + H2O -> N-Acetyl-D-glucosamine + N-Acetyl-D-glucosamine 6-phosphate | cytosol | - | - | -
D(-)-tartrate dehydratase | D-tartrate -> H2O + Oxaloacetate | cytosol | 4.2.1.81 | WP_015905081.1 | -
Formyl-CoA Transferase | Formyl-CoA + Oxalate <-> Formate + Oxalyl-CoA | cytosol | 2.8.3.16 | WP_015905610.1 | -
Fructose-1-phosphate kinase | ATP + D-Fructose 1-phosphate -> ADP + D-Fructose 1,6-bisphosphate + H+ | cytosol | 2.7.1.56 | WP_012663218.1 | -
D-galactose 1-phosphatase | Alpha-D-Galactose 1-phosphate + H2O -> D-Galactose + Phosphate | periplasm | 3.1.3.94 | WP_041273639.1 | -
3-hydroxyadipyl-CoA dehydrogenase (NAD+) | (3S)-3-Hydroxyadipyl-CoA + NAD+ <-> H+ + NADH + 3-Oxoadipyl-CoA | cytosol | 1.1.1.35 | WP_012662675.1 | -
Hydroxypyruvate reductase (NADH) | H+ + Hydroxypyruvate + NADH -> (R)-Glycerate + NAD+ | cytosol | 1.1.1.81 | WP_015903910.1 or WP_015905365.1 | -
Hydroxypyruvate reductase (NADPH) | H+ + Hydroxypyruvate + NADPH -> (R)-Glycerate + NADP+ | cytosol | 1.1.1.81 | WP_015903910.1 | -
Lactaldehyde dehydrogenase | H2O + L-Lactaldehyde + NAD+ -> 2 H+ + L-Lactate + NADH | cytosol | 1.2.1.22 | WP_012662733.1 | -
Lacaldehyde reductase (S-propane-1,2-diol forming) | H+ + L-Lactaldehyde + NADH <-> (S)-Propane-1,2-diol + NAD+ | cytosol | 1.1.1.77 | WP_015903065.1 or WP_015903262.1 | -
2-methylcitrate dehydratase | 2-Methylcitrate -> Cis-2-Methylaconitate + H2O | cytosol | 4.2.1.79 | - | -
2-methylisocitrate dehydratase | Cis-2-Methylaconitate + H2O <-> Methylisocitrate | cytosol | 4.2.1.99 | WP_015902962.1 | -
Maltodextrin phosphorylase (maltoheptaose) | Maltoheptaose + Phosphate <-> D-Glucose 1-phosphate + Maltohexaose | cytosol | 2.4.1.1 | - | -
Maltodextrin phosphorylase (maltopentaose) | Maltopentaose + Phosphate <-> D-Glucose 1-phosphate + Maltotetraose | cytosol | 2.4.1.1 | - | -
Maltodextrin phosphorylase (maltohexaose) | Maltohexaose + Phosphate <-> D-Glucose 1-phosphate + Maltopentaose | cytosol | 2.4.1.1 | - | -
Phosphoglucomutase | D-Glucose 1-phosphate <-> D-Glucose 6-phosphate | cytosol | 5.4.2.5 | WP_012663222.1 or WP_015904373.1 or WP_015905020.1 | -
UDPglucose--hexose-1-phosphate uridylyltransferase | Alpha-D-Galactose 1-phosphate + UDPglucose <-> D-Glucose 1-phosphate + UDPgalactose | cytosol | 2.7.7.12 | WP_015902882.1 | -
UDPglucose 4-epimerase | UDPglucose <-> UDPgalactose | cytosol | 5.1.3.2 | WP_015904544.1 or WP_015904821.1 or WP_015905478.1 or WP_015905688.1 | -
Amylomaltase (maltotetraose) | Maltose + Maltotetraose -> D-Glucose + Maltopentaose | cytosol | 2.4.1.25 | - | -
Xylose isomerase | D-Glucose <-> D-Fructose | cytosol | 5.3.1.5 | - | -
Hexokinase (D-fructose:ATP) | ATP + D-Fructose -> ADP + D-Fructose 6-phosphate + H+ | cytosol | 2.7.1.4 | WP_015904286.1 | -
Mannose-6-phosphate isomerase | D-Mannose 6-phosphate <-> D-Fructose 6-phosphate | cytosol | 5.3.1.8 | WP_015904329.1 | -
Maltooligosyltrehalose synthase (maltotetraose) | Maltotetraose -> Maltosyltrehalose | cytosol | - | - | -
Maltooligosyltrehalose trehalohydrolase (maltosyltrehalose) | H2O + Maltosyltrehalose -> Maltose + Trehalose | cytosol | - | - | -
Maltose trehalose isomerase | Trehalose <-> Maltose | cytosol | 5.4.99.16 | WP_015904285.1 | -
2-Oxobutanoate formate lyase | 2-Oxobutanoate + CoA -> Formate + Propanoyl-CoA | cytosol | 2.3.1.54 | WP_012662792.1 and WP_015906689.1 | -
Phenylacetate-CoA ligase | ATP + CoA + Phenylacetic acid -> AMP + Phenylacetyl-CoA + Diphosphate | cytosol | 6.2.1.30 | WP_012663064.1 or WP_015904017.1 or WP_015904251.1 or WP_015905917.1 | -
Phosphoglycolate phosphatase | 2-Phosphoglycolate + H2O -> Glycolate + Phosphate | cytosol | 3.1.3.18 | WP_012663253.1 or WP_015904964.1 or WP_015905299.1 or WP_015906208.1 | -
Glycolate oxidase | Glycolate + Menaquinone 8 -> Glyoxylate + Menaquinol 8 | cytosol | - | WP_015903745.1 and WP_015904678.1 | -
Phosphomannomutase | D-Mannose 1-phosphate <-> D-Mannose 6-phosphate | cytosol | 5.4.2.8 | WP_015905848.1 | -
Propanal:ferredoxin oxidoreductase | H2O + Propanal + Ferredoxin (oxidized form 4:2) -> 3 H+ + Propionate (n-C3:0) + Ferredoxin (reduced form 4:2) | cytosol | - | WP_012662890.1 | -
Sucrose hydrolyzing enzyme | H2O + Sucrose -> D-Fructose + D-Glucose | cytosol | 3.2.1.48 | - | -
Xylose isomerase | D-Xylose <-> D-Xylulose | cytosol | 5.3.1.5 | - | -
Xylulokinase | ATP + D-Xylulose -> ADP + H+ + D-Xylulose 5-phosphate | cytosol | 2.7.1.17 | WP_015906529.1 | -